Tysnd1
Organism: Rattus norvegicus (translated from human by orthology)
Identifier: B1H261

Regulation collected from pathway and interaction resources:
- Lonp2 (Lon protease homolog 2, peroxisomal) inhibits Tysnd1 [SIGNOR; PMID 22002062]
- Tysnd1 inhibits Tysnd1 [SIGNOR; PMID 22002062]
- A0A8I5ZMQ8 induces transcription of Tysnd1 [DoRothEA-A, ENCODE-proximal, ORegAnno, PAZAR, DoRothEA confidence A; PMID 22951020]